FAD biosynthesis in Ptilonorhynchus violaceus

Class: Cofactor biosynthesis. Proteins placed by automatic annotation (unreviewed entries).

Sub-pathway: FAD from FMN
Step 1 of 1: FAD synthase (EC 2.7.7.2). Genes: Flad1 (PTIVIO_R04203, A0A7K6BVU4)
  FMN + ATP + H(+) = FAD + diphosphate [RHEA:17237]
